IMP biosynthesis via salvage pathway in Senegalimassilia faecalis

Class: Purine metabolism. Proteins placed by automatic annotation (unreviewed entries).

Sub-pathway: IMP from hypoxanthine
Step 1 of 1: hypoxanthine phosphoribosyltransferase (EC 2.4.2.8). Genes: hpt (ET524_03715, A0A4Q2K057)
  GMP + diphosphate = guanine + 5-phospho-alpha-D-ribose 1-diphosphate [RHEA:25424]
  IMP + diphosphate = hypoxanthine + 5-phospho-alpha-D-ribose 1-diphosphate [RHEA:17973]
